Organism: Homo sapiens
Evidence: text mining, prediction, high-throughput screens or automatic expansion of pathway diagrams; not curated as such by hand

Text-mined or predicted regulation:
CD244 (Natural killer cell receptor 2B4) acts on [this gene product] [REACH; PMID 26022178]
HMBOX1 (Homeobox-containing protein 1) induces transcription of [this gene product] [ExTRI; PMID 21706044]
KAT7 (Histone acetyltransferase KAT7) induces transcription of [this gene product] [ExTRI; PMID 23235109]
Transcription factors without a cited paper, each regulates transcription of [this gene product]: CEBPA, CTCF, ETS1, FOXA1, STAT1, TFAP2C [PAZAR, DoRothEA confidence D]; EP300 [ENCODE-proximal]; KMT2A, STAT5B [ReMap, DoRothEA confidence D]
Phosphorylation at Ser9 by [this gene product] [REACH; PMID 26022178]; CD244 [REACH; PMID 26022178]

Target: KLRK1
Identifier: P26718
Protein name: NKG2-D type II integral membrane protein